Glycolysis in Staphylothermus marinus F1

Class: Carbohydrate degradation. Proteins placed by automatic annotation (unreviewed entries).

Sub-pathway: D-glyceraldehyde 3-phosphate from glycerone phosphate
Step 1 of 1: triose-phosphate isomerase (EC 5.3.1.1). Genes: tpiA (Smar_0901, A3DMZ1)
  D-glyceraldehyde 3-phosphate = dihydroxyacetone phosphate [RHEA:18585]

Sub-pathway: pyruvate from D-glyceraldehyde 3-phosphate
Step 1 of 5: glyceraldehyde-3-phosphate dehydrogenase (phosphorylating) (EC 1.2.1.12); glyceraldehyde-3-phosphate dehydrogenase (NAD(P)(+)) (phosphorylating) (EC 1.2.1.59). Genes: gap (Smar_0241, A3DL44)
  D-glyceraldehyde 3-phosphate + phosphate + NAD(+) = (2R)-3-phospho-glyceroyl phosphate + NADH + H(+) [RHEA:10300]
  D-glyceraldehyde 3-phosphate + phosphate + NADP(+) = (2R)-3-phospho-glyceroyl phosphate + NADPH + H(+) [RHEA:10296]
Step 2 of 5: phosphoglycerate kinase (EC 2.7.2.3). Genes: pgk (Smar_0240, A3DL43)
  (2R)-3-phosphoglycerate + ATP = (2R)-3-phospho-glyceroyl phosphate + ADP [RHEA:14801]
Step 4 of 5: phosphopyruvate hydratase (EC 4.2.1.11). Genes: eno (Smar_1274, A3DP05)
  (2R)-2-phosphoglycerate = phosphoenolpyruvate + H2O [RHEA:10164]
Step 5 of 5: pyruvate kinase (EC 2.7.1.40). Genes: Smar_0899 (A3DMY9)
  pyruvate + ATP = phosphoenolpyruvate + ADP + H(+) [RHEA:18157]
